Organism: Amycolatopsis decaplanina DSM 44594. Proteins placed by automatic annotation (unreviewed entries).

Sub-pathway: L-glutamate from L-proline
Step 1 of 2: proline dehydrogenase (EC 1.5.5.2). Genes: H074_28498 (M2XXQ2)
  L-proline + a quinone = (S)-1-pyrroline-5-carboxylate + a quinol + H(+) [RHEA:23784]
Step 2 of 2: L-glutamate gamma-semialdehyde dehydrogenase (EC 1.2.1.88). Genes: H074_28503 (M2WYY7)
  L-glutamate 5-semialdehyde + NAD(+) + H2O = L-glutamate + NADH + 2 H(+) [RHEA:30235]

Pathway: L-proline degradation into L-glutamate (amino-acid degradation) in Amycolatopsis decaplanina DSM 44594.
